A KEGG organism pathway
Organism: Sulfurospirillum multivorans (Prokaryotes > Bacteria > Campylobacterota > Sulfurospirillum)
The steps and any description are KEGG's general ones. This genome's genes are matched to them by orthology.

Reactions:
  Phosphatidylcholine => (9Z,12Z,15Z)-Octadecatrienoic acid. Phosphatidylcholine + H2O <=> 1-Acyl-sn-glycero-3-phosphocholine + (9Z,12Z,15Z)-Octadecatrienoic acid (R07859, EC 3.1.1.4). Catalysed by phospholipase A1/A2: SMUL_3235.
  Phosphatidylcholine => (9Z,12Z,15Z)-Octadecatrienoic acid. Phosphatidylcholine + H2O <=> 2-Acyl-sn-glycero-3-phosphocholine + (9Z,12Z,15Z)-Octadecatrienoic acid (R07860, EC 3.1.1.32). Catalysed by phospholipase A1/A2: SMUL_3235.

This pathway is alpha-Linolenic acid metabolism - Sulfurospirillum multivorans.
KEGG pathway smul00592
Class: Metabolism > Lipid metabolism
